Organism: Palleronia sediminis. Proteins placed by automatic annotation (unreviewed entries).

Sub-pathway: CO(2) and formate from oxalate
Step 1 of 2: formyl-CoA transferase (EC 2.8.3.16). Genes: frc (E2L08_07420, A0A4R6AD92)
  formyl-CoA + oxalate = oxalyl-CoA + formate [RHEA:16545]

Pathway: oxalate degradation (metabolic intermediate degradation) in Palleronia sediminis.
